A KEGG organism pathway
Organism: Treponema ruminis (Prokaryotes > Bacteria > Spirochaetota > Treponema)
Projected from a reference pathway through KEGG orthologs, so not all of it need apply to this organism.

Genes
* mfd (DYE50_06780): transcription-repair coupling factor [K03723; EC 5.6.2.4]
* DYE50_10025: excinuclease ABC subunit UvrA [K03701]
* uvrB (DYE50_11395): excinuclease ABC subunit [K03702]
* DYE50_08120: AAA family ATPase [K03657; EC 5.6.2.4]
* DYE50_10400: ATP-dependent helicase [K03657; EC 5.6.2.4]
* DYE50_03130: DNA polymerase I [K02335; EC 2.7.7.7]
* ligA (DYE50_07180): DNA ligase (NAD(+)) LigA [K01972; EC 6.5.1.2]

The pathway described above: Nucleotide excision repair - Treponema ruminis
KEGG pathway tri03420
Class: Genetic Information Processing > Replication and repair

Nucleotide excision repair (NER) is a mechanism to recognize and repair bulky DNA damage caused by compounds, environmental carcinogens, and exposure to UV-light. In humans hereditary defects in the NER pathway are linked to at least three diseases: xeroderma pigmentosum (XP), Cockayne syndrome (CS), and trichothiodystrophy (TTD). The repair of damaged DNA involves at least 30 polypeptides within two different sub-pathways of NER known as transcription-coupled repair (TCR-NER) and global genome repair (GGR-NER). TCR refers to the expedited repair of lesions located in the actively transcribed strand of genes by RNA polymerase II (RNAP II). In GGR-NER the first step of damage recognition involves XPC-hHR23B complex together with XPE complex (in prokaryotes, uvrAB complex). The following steps of GGR-NER and TCR-NER are similar.
